Flavin biosynthesis

Organism: Gossypium raimondii
Source: Plant Reactome R-GRA-1119379; GO: FAD biosynthetic process (GO:0006747)

Inferred computationally, by protein orthology, from the curated rice pathway; names of forms and residue numbers follow that pathway's proteins.

Parent pathway: Cofactor biosyntheses

Steps in order:

Reaction 1: GTP cyclohydrolase II
Reaction: 3 H2O + GTP => 2,5-diamino-6-(ribosylamino)-4-(3H)-pyrimidinone 5'-phosphate + PPi + HCOOH
Takes place in: cytosol
Catalyst: GTP cyclohydrolase II, GTP cyclohydrolase II activity (EC 3.5.4.25)
Where:
  2,5-diamino-6-(ribosylamino)-4-(3H)-pyrimidinone 5'-phosphate = 2,5-diamino-4-hydroxy-6-(5-phosphoribosylamino)pyrimidine
  HCOOH = formate
  GTP cyclohydrolase II = any of Homologues of riboflavin biosynthesis protein ribAB (LOC_OS02G36340.1), LOC105788890
  Homologues of riboflavin biosynthesis protein ribAB (LOC_OS02G36340.1) = any of LOC105780259, LOC105795098, B456_011G111400
Next: step 2

Reaction 2: diaminohydroxyphosphoribosylaminopyrimidine deaminase
Reaction: 2,5-diamino-6-(ribosylamino)-4-(3H)-pyrimidinone 5'-phosphate + H2O => 5-amino-6-(5'-phosphoribosylamino)uracil + NH3
Takes place in: cytosol
Catalyst: LOC105790347, diaminohydroxyphosphoribosylaminopyrimidine deaminase activity (EC 3.5.4.26)
Where:
  5-amino-6-(5'-phosphoribosylamino)uracil = 5-amino-6-(5-phospho-beta-D-ribosylamino)uracil
Next: step 3

Reaction 3: 5-amino-6-(5-phosphoribosylamino)uracil reductase
Reaction: 5-amino-6-(5'-phosphoribosylamino)uracil + NADPH + H+ => 5-amino-6-(5'-phosphoribitylamino)uracil + NADP+
Takes place in: cytosol
Catalyst: LOC105790347, 5-amino-6-(5-phosphoribosylamino)uracil reductase activity (EC 1.1.1.193)
Where:
  5-amino-6-(5'-phosphoribitylamino)uracil = 5-amino-6-(5-phospho-D-ribitylamino)uracil

Reaction 4: riboflavin synthase
Reaction: 6,7-dimethyl-8-(1-D-ribityl)lumazine => 5-amino-6-ribitylamino-2,4(1H,3H)-pyrimidinedione + RIB
Takes place in: cytosol
Catalyst: Homologues of riboflavin synthase (LOC_OS04G42000.1), riboflavin synthase activity (EC 2.5.1.9)
Where:
  5-amino-6-ribitylamino-2,4(1H,3H)-pyrimidinedione = 5-amino-6-(D-ribitylamino)uracil
  RIB = riboflavin(1-)
  Homologues of riboflavin synthase (LOC_OS04G42000.1) = any of LOC105780387, LOC105801802
Next: step 5

Reaction 5: riboflavin kinase
Reaction: RIB + ATP => FMN + ADP
Takes place in: cytosol
Catalyst: riboflavin kinase, riboflavin kinase activity (EC 2.7.1.26)
Where:
  riboflavin kinase = any of LOC105770260, LOC105780507
Next: step 6

Reaction 6: FAD synthetase
Reaction: FMN + ATP => FAD + PPi
Takes place in: cytosol
Catalyst: LOC105780507, FMN adenylyltransferase activity (EC 2.7.7.2)

Members (9): B456_011G111400, LOC105770260, LOC105780259, LOC105780387, LOC105780507, LOC105788890, LOC105790347, LOC105795098, LOC105801802